1,4-dihydroxy-2-naphthoate biosynthesis in Granulicella mallensis MP5ACTX8

Class: Quinol/quinone metabolism. Proteins placed by automatic annotation (unreviewed entries).

Other members. Genes: AciX8_2722 (G8P1Y0)
